Valine Biosynthesis (SMP0394666, PW404911)

Organism: Neisseria macacae ATCC 33926
Category: Metabolite Pathway / Metabolic
Propagated by homology from SMP0000832

Summary:
The pathway of valine biosynthesis starts with pyruvic acid interacting with a hydrogen ion through a acetolactate synthase / acetohydroxybutanoate synthase or a acetohydroxybutanoate synthase / acetolactate synthase resulting in the release of carbon dioxide and (S)-2-acetolactate. The latter compound then interacts with a hydrogen ion through an NADPH driven acetohydroxy acid isomeroreductase resulting in the release of a NADP and an (R) 2,3-dihydroxy-3-methylvalerate. The latter compound is then dehydrated by a dihydroxy acid dehydratase resulting in the release of water and isovaleric acid. Isovaleric acid interacts with an L-glutamic acid through a Valine Transaminase resulting in a oxoglutaric acid and an L-valine. L-valine is then transported into the periplasmic space through a L-valine efflux transporter.

Reactions among these elements:
1. 2 Pyruvic acid => (S)-2-Acetolactate + Carbon dioxide; enzyme: acetolactate synthase

Proteins:
Uncharacterized protein; Ketol-acid reductoisomerase (NADP(+)); Phosphogluconate dehydratase; Aspartate carbamoyltransferase regulatory chain; Pyruvate dehydrogenase

Genes in the diagram:
HMPREF9418_2989, azlC, ilvH, ilvE, ilvC, edd

Compounds and other labels in the diagram:
(R)-2,3-Dihydroxy-isovalerate; (S)-2-Acetolactate; Amino acid; Carbon dioxide; Hydrogen Ion; Isovaleric acid; L-Glutamic acid; L-Valine; NADP; NADPH; Oxoglutaric acid; Pyruvic acid; Water